Citrate cycle (TCA cycle) in Methanolobus psychrophilus R15
Subsystem of KBase model GCF_000306725.1, a genome-scale metabolic model of Methanolobus psychrophilus R15. It holds 6 reactions and 5 genes.
The model file names no subsystems; reactions are grouped by the subsystem or pathway that their identifiers have in BiGG, VMH, KEGG or MetaCyc, so a group may be only a fragment of its pathway.

1. (S)-malate:NAD+ oxidoreductase (rxn00248_c0), EC 1.1.1.299, 1.1.1.37
   NAD + L-Malate <-> NADH + Oxaloacetate + H+  (cytosol)
   Genes: MPSY_RS10100

2. acetyl-CoA:oxaloacetate C-acetyltransferase (thioester-hydrolysing) (rxn00256_c0), EC 2.3.3.1, 2.3.3.16, 2.3.3.3
   H2O + Acetyl-CoA + Oxaloacetate -> CoA + H+ + Citrate  (cytosol)
   Genes: MPSY_RS00585

3. citrate hydro-lyase (cis-aconitate-forming) (rxn00974_c0), EC 4.2.1.3, 4.2.1.4
   Citrate <-> H2O + cis-Aconitate  (cytosol)
   Genes: MPSY_RS00590

4. isocitrate hydro-lyase (cis-aconitate-forming) (rxn01388_c0), EC 4.2.1.3
   Isocitrate <-> H2O + cis-Aconitate  (cytosol)
   Genes: MPSY_RS00590

5. (S)-malate hydro-lyase (fumarate-forming) (rxn00799_c0), EC 4.2.1.2
   L-Malate <-> H2O + Fumarate  (cytosol)
   Genes: MPSY_RS03825 and MPSY_RS03830

6. Succinate:CoA ligase (ADP-forming) (rxn00285_c0), EC 6.2.1.5
   ATP + CoA + Succinate -> ADP + Phosphate + Succinyl-CoA  (cytosol)